Coenzyme A biosynthesis in Grimontia hollisae CIP 101886

Class: Cofactor biosynthesis. Proteins placed by automatic annotation (unreviewed entries).

Sub-pathway: CoA from (R)-pantothenate
Step 1 of 5: pantothenate kinase (EC 2.7.1.33). Genes: coaA (VHA_000324, D0I3K9)
  (R)-pantothenate + ATP = (R)-4'-phosphopantothenate + ADP + H(+) [RHEA:16373]
Step 3 of 5: phosphopantothenoylcysteine decarboxylase (EC 4.1.1.36); phosphopantothenate--cysteine ligase (CTP) (EC 6.3.2.5). Genes: coaBC (VHA_000474, D0I409)
  N-[(R)-4-phosphopantothenoyl]-L-cysteine + H(+) = (R)-4'-phosphopantetheine + CO2 [RHEA:16793]
  (R)-4'-phosphopantothenate + L-cysteine + CTP = N-[(R)-4-phosphopantothenoyl]-L-cysteine + CMP + diphosphate + H(+) [RHEA:19397]
Step 4 of 5: pantetheine-phosphate adenylyltransferase (EC 2.7.7.3). Genes: coaD (VHA_000468, D0I403)
  (R)-4'-phosphopantetheine + ATP + H(+) = 3'-dephospho-CoA + diphosphate [RHEA:19801]
Step 5 of 5: dephospho-CoA kinase (EC 2.7.1.24). Genes: coaE (VHA_000779, D0I4W2)
  3'-dephospho-CoA + ATP = ADP + CoA + H(+) [RHEA:18245]
